Methylamine degradation in Pararcticibacter amylolyticus

Class: One-carbon metabolism. Proteins placed by automatic annotation (unreviewed entries).

Other members. Genes: DDR33_23615 (A0A2U2P9W9), DDR33_11675 (A0A2U2PHD8), DDR33_07350 (A0A2U2PIH1), DDR33_02505 (A0A2U2PKJ3)
